L-methionine biosynthesis via de novo pathway in Breoghania corrubedonensis

Class: Amino-acid biosynthesis. Proteins placed by automatic annotation (unreviewed entries).

Sub-pathway: L-homocysteine from O-succinyl-L-homoserine
Step 1 of 1. Genes: metZ (C8N35_101169, A0A2T5VEF5)
  O-succinyl-L-homoserine + hydrogen sulfide = L-homocysteine + succinate [RHEA:27826]

Sub-pathway: L-homoserine from L-aspartate
Step 1 of 3: aspartate kinase (EC 2.7.2.4). Genes: C8N35_108196 (A0A2T5V5Y5)
  L-aspartate + ATP = 4-phospho-L-aspartate + ADP [RHEA:23776]
Step 2 of 3: aspartate-semialdehyde dehydrogenase (EC 1.2.1.11). Genes: asd (C8N35_1011345, A0A2T5VHS3)
  L-aspartate 4-semialdehyde + phosphate + NADP(+) = 4-phospho-L-aspartate + NADPH + H(+) [RHEA:24284]

Sub-pathway: L-methionine from L-homocysteine (MetH route)
Step 1 of 1: methionine synthase (EC 2.1.1.13). Genes: C8N35_109155 (A0A2T5V540)
  (6S)-5-methyl-5,6,7,8-tetrahydrofolate + L-homocysteine = (6S)-5,6,7,8-tetrahydrofolate + L-methionine [RHEA:11172]

Sub-pathway: O-acetyl-L-homoserine from L-homoserine
Step 1 of 1: homoserine O-acetyltransferase (EC 2.3.1.31). Genes: metXA (C8N35_10348, A0A2T5VAU3)
  L-homoserine + acetyl-CoA = O-acetyl-L-homoserine + CoA [RHEA:13701]

Not placed at a step:
Other members. Genes: C8N35_10582 (A0A2T5V8K8)
